L-phenylalanine degradation in Kitasatospora griseola

Class: Amino-acid degradation. Proteins placed by automatic annotation (unreviewed entries).

Other members. Genes: TR51_13155 (A0A0D0N9U9)
